Oxidative phosphorylation in Trichinella papuae

Class: Energy metabolism. Proteins placed by automatic annotation (unreviewed entries).

Member: cytochrome-c oxidase (EC 7.1.1.9). Genes: COI (A6N359), COX1 (Q4ZHW3)
  4 Fe(II)-[cytochrome c] + O2 + 8 H(+)(in) = 4 Fe(III)-[cytochrome c] + 2 H2O + 4 H(+)(out) [RHEA:11436]
Other members. Genes: T10_8849 (A0A0V1M9F9), cco-2 (T10_1317, A0A0V1MSH6), COX4I1 (T10_13214, A0A0V1N6K8)
